Gut microbiome atlas model msp_0009: Fatty acid biosynthesis
Organism: [Clostridium] bolteae (metagenomic species pangenome msp_0009)
41 reactions.
The model file names no subsystems; reactions are grouped by the subsystem or pathway that their identifiers have in BiGG, VMH, KEGG or MetaCyc, so a group may be only a fragment of its pathway.

- ATP + Acetyl-CoA + H2CO3 <-> ADP + Phosphate + H+ + Malonyl-CoA in the cytosol. Acetyl-CoA:carbon-dioxide ligase (ADP-forming) (EC 6.4.1.2), no gene assigned.
- Malonyl-CoA + ACP <-> CoA + Malonyl-acyl-carrierprotein- in the cytosol. malonyl-ACP:[acyl-carrier-protein] transferase (EC 2.3.1.0, 2.3.1.39, 2.3.1.85, 2.3.1.86), no gene assigned.
- H+ + Octanoyl-ACP + Malonyl-acyl-carrierprotein- -> CO2 + 3-oxodecanoyl-acp + ACP in the cytosol. Octanoyl-[acyl-carrier protein]:malonyl-[acyl-carrier-protein] (EC 2.3.1.41, 2.3.1.85, 2.3.1.86, 2.3.1.179, 2.3.1.180), no gene assigned.
- NADPH + H+ + 3-oxodecanoyl-acp -> NADP + (R)-3-Hydroxydecanoyl-[acyl-carrier protein] in the cytosol. (3R)-3-Hydroxydecanoyl-[acyl-carrier-protein]:NADP+ oxidoreductase (EC 1.1.1.100, 2.3.1.85, 2.3.1.86), no gene assigned.
- (R)-3-Hydroxydecanoyl-[acyl-carrier protein] <-> H2O + (2E)-Decenoyl-[acp] in the cytosol. (3R)-3-Hydroxybutanoyl-[acyl-carrier-protein] hydro-lyase (EC 2.3.1.85, 2.3.1.86, 4.2.1.58, 4.2.1.60, 4.2.1.61), no gene assigned.
- NADH + H+ + (2E)-Decenoyl-[acp] -> NAD + Decanoyl-ACP in the cytosol. Decanoyl-[acyl-carrier protein]:malonyl-CoA (EC 1.3.1.9, 2.3.1.86), no gene assigned.
- H+ + Decanoyl-ACP + Malonyl-acyl-carrierprotein- -> CO2 + 3-oxododecanoyl-acp + ACP in the cytosol. Decanoyl-[acyl-carrier protein]:malonyl-[acyl-carrier-protein] (EC 2.3.1.41, 2.3.1.85, 2.3.1.86, 2.3.1.179, 2.3.1.180), no gene assigned.
- NADPH + H+ + 3-oxododecanoyl-acp -> NADP + D-3-Hydroxydodecanoyl-[acp] in the cytosol. (3R)-3-Hydroxydodecanoyl-[acyl-carrier-protein]:NADP+ oxidoreductase (EC 1.1.1.100, 2.3.1.85, 2.3.1.86), no gene assigned.
- D-3-Hydroxydodecanoyl-[acp] <-> H2O + (2E)-Dodecenoyl-[acp] in the cytosol. (3R)-3-Hydroxybutanoyl-[acyl-carrier-protein] hydro-lyase (EC 2.3.1.85, 2.3.1.86, 4.2.1.58, 4.2.1.60, 4.2.1.61), no gene assigned.
- NADH + H+ + (2E)-Dodecenoyl-[acp] -> NAD + Dodecanoyl-ACP in the cytosol. Dodecanoyl-[acyl-carrier protein]:malonyl-CoA (EC 1.3.1.9, 2.3.1.86), no gene assigned.
- H+ + Dodecanoyl-ACP + Malonyl-acyl-carrierprotein- -> CO2 + 3-oxotetradecanoyl-acp + ACP in the cytosol. dodecanoyl-[acyl-carrier-protein]:malonyl-[acyl-carrier-protein] (EC 2.3.1.41, 2.3.1.85, 2.3.1.86, 2.3.1.179, 2.3.1.180), no gene assigned.
- NADPH + H+ + 3-oxotetradecanoyl-acp -> NADP + HMA in the cytosol. (3R)-3-Hydroxytetradecanoyl-[acyl-carrier-protein]:NADP+ (EC 1.1.1.100, 2.3.1.85, 2.3.1.86), no gene assigned.
- HMA <-> H2O + (2E)-Tetradecenoyl-[acp] in the cytosol. (3R)-3-Hydroxypalmitoyl-[acyl-carrier-protein] hydro-lyase (EC 2.3.1.85, 2.3.1.86, 4.2.1.61), no gene assigned.
- NADH + H+ + (2E)-Tetradecenoyl-[acp] -> NAD + Myristoyl-ACP in the cytosol. Tetradecanoyl-[acyl-carrier protein]:malonyl-CoA (EC 1.3.1.9, 2.3.1.86), no gene assigned.
- H+ + Myristoyl-ACP + Malonyl-acyl-carrierprotein- -> CO2 + 3-oxohexadecanoyl-acp + ACP in the cytosol. Tetradecanoyl-[acyl-carrier protein]:malonyl-[acyl-carrier-protein] (EC 2.3.1.41, 2.3.1.85, 2.3.1.86, 2.3.1.179, 2.3.1.180), no gene assigned.
- NADPH + H+ + 3-oxohexadecanoyl-acp -> NADP + R-3-hydroxypalmitoyl-acyl-carrierprotein- in the cytosol. (3R)-3-Hydroxypalmitoyl-[acyl-carrier-protein]:NADP+ oxidoreductase (EC 1.1.1.100, 2.3.1.85, 2.3.1.86), no gene assigned.
- R-3-hydroxypalmitoyl-acyl-carrierprotein- <-> H2O + (2E)-Hexadecenoyl-[acp] in the cytosol. (3R)-3-Hydroxypalmitoyl-[acyl-carrier-protein] hydro-lyase (EC 2.3.1.85, 2.3.1.86, 4.2.1.61), no gene assigned.
- NADH + H+ + (2E)-Hexadecenoyl-[acp] -> NAD + hexadecanoyl-acp in the cytosol. Hexadecanoyl-[acyl-carrier protein]:malonyl-CoA (EC 1.3.1.9, 2.3.1.86), no gene assigned.
- H2O + hexadecanoyl-acp -> H+ + Palmitate + ACP in the cytosol. Oleoyl-[acyl-carrier-protein] hydrolase (EC 2.3.1.85, 3.1.2.14), no gene assigned.
- ATP + CoA + H+ + Palmitate -> PPi + AMP + Palmitoyl-CoA in the cytosol. Palmitate:CoA ligase (AMP-forming) (EC 6.2.1.3), no gene assigned.
- H2O + Myristoyl-ACP -> H+ + Myristic acid + ACP in the cytosol. fatty-acyl-ACP hydrolase (EC 3.1.2.14), no gene assigned.
- H2O + Dodecanoyl-ACP -> H+ + ddca + ACP in the cytosol. Dodecanoyl-[acyl-carrier-protein] hydrolase (EC 3.1.2.21, 3.1.2.14), no gene assigned.
- H2O + Decanoyl-ACP -> H+ + Decanoate + ACP in the cytosol. fatty-acyl-ACP hydrolase (EC 3.1.2.14, 3.1.2.-), no gene assigned.
- H+ + Butyryl-ACP + Malonyl-acyl-carrierprotein- -> CO2 + 3-Oxohexanoyl-[acp] + ACP in the cytosol. butyryl-[acyl-carrier protein]:malonyl-[acyl-carrier-protein] (EC 2.3.1.41, 2.3.1.85, 2.3.1.86, 2.3.1.179, 2.3.1.180), no gene assigned.
- NADPH + H+ + 3-Oxohexanoyl-[acp] -> NADP + D-3-Hydroxyhexanoyl-[acp] in the cytosol. (3R)-3-Hydroxyhexanoyl-[acyl-carrier-protein]:NADP+ oxidoreductase (EC 1.1.1.100, 2.3.1.85, 2.3.1.86), no gene assigned.
- D-3-Hydroxyhexanoyl-[acp] <-> H2O + (2E)-Hexenoyl-[acp] in the cytosol. (3R)-3-Hydroxybutanoyl-[acyl-carrier-protein] hydro-lyase (EC 2.3.1.85, 2.3.1.86, 4.2.1.58), no gene assigned.
- NADH + H+ + (2E)-Hexenoyl-[acp] -> NAD + Hexanoyl-ACP in the cytosol. Hexanoyl-[acyl-carrier protein]:malonyl-CoA (EC 1.3.1.9, 2.3.1.86), no gene assigned.
- H+ + Hexanoyl-ACP + Malonyl-acyl-carrierprotein- -> CO2 + 3-oxooctanoyl-acp + ACP in the cytosol. hexanoyl-[acyl-carrier protein]:malonyl-[acyl-carrier-protein] (EC 2.3.1.41, 2.3.1.85, 2.3.1.86, 2.3.1.179, 2.3.1.180), no gene assigned.
- NADPH + H+ + 3-oxooctanoyl-acp -> NADP + (R)-3-Hydroxyoctanoyl-[acyl-carrier protein] in the cytosol. (3R)-3-Hydroxyoctanoyl-[acyl-carrier-protein]:NADP+ oxidoreductase (EC 1.1.1.100, 2.3.1.85, 2.3.1.86), no gene assigned.
- (R)-3-Hydroxyoctanoyl-[acyl-carrier protein] <-> H2O + (2E)-Octenoyl-[acp] in the cytosol. (3R)-3-Hydroxybutanoyl-[acyl-carrier-protein] hydro-lyase (EC 2.3.1.85, 2.3.1.86, 4.2.1.58, 4.2.1.59, 4.2.1.61), no gene assigned.
- NADH + H+ + (2E)-Octenoyl-[acp] -> NAD + Octanoyl-ACP in the cytosol. Octanoyl-[acyl-carrier protein]:malonyl-CoA (EC 1.3.1.9, 2.3.1.86), no gene assigned.
- H2O + Octanoyl-ACP -> H+ + octanoate + ACP in the cytosol. fatty-acyl-ACP hydrolase (EC 3.1.2.14, 3.1.2.-), no gene assigned.
- H+ + Malonyl-acyl-carrierprotein- + Acetyl-ACP -> CO2 + Acetoacetyl-ACP + ACP in the cytosol. Acyl-[acyl-carrier-protein]:malonyl-[acyl-carrier-protein] (EC 2.3.1.41, 2.3.1.85, 2.3.1.86, 2.3.1.179, 2.3.1.180), no gene assigned.
- NADP + (R)-3-Hydroxybutanoyl-[acyl-carrier protein] <-> NADPH + H+ + Acetoacetyl-ACP in the cytosol. (3R)-3-Hydroxybutanoyl-[acyl-carrier protein]:NADP+ oxidoreductase (EC 1.1.1.100, 2.3.1.85, 2.3.1.86), no gene assigned.
- (R)-3-Hydroxybutanoyl-[acyl-carrier protein] <-> H2O + But-2-enoyl-[acyl-carrier protein] in the cytosol. (3R)-3-Hydroxybutanoyl-[acyl-carrier-protein] hydro-lyase (EC 4.2.1.58), no gene assigned.
- NADH + H+ + But-2-enoyl-[acyl-carrier protein] -> NAD + Butyryl-ACP in the cytosol. Butyryl-[acyl-carrier protein]:malonyl-CoA (EC 1.3.1.9, 2.3.1.86), no gene assigned.
- H2O + Octadecenoyl-ACP -> H+ + Oleate + ACP in the cytosol. Oleoyl-[acyl-carrier-protein] hydrolase (EC 3.1.2.14), no gene assigned.
- NADPH + H+ + 3-Oxostearoyl-[acp] -> NADP + 3-Hydroxystearoyl-[acp] in the cytosol. 3oxoacyl-acp reductase (c18:0) (EC 1.1.1.100), no gene assigned.
- H2O + (2E)-Octadecenoyl-[acp] -> 3-Hydroxystearoyl-[acp] in the cytosol. 3hydroxyacyl-acp dehydratase (c18:0) (EC 4.2.1.-), no gene assigned.
- NADH + H+ + (2E)-Octadecenoyl-[acp] -> NAD + Stearoyl-[acyl-carrier protein] in the cytosol. rxn07579 (EC 1.3.1.-), no gene assigned.
- H2O + Octadecanoyl-ACP -> H+ + ocdca + ACP in the cytosol. fatty-acyl-ACP hydrolase (EC 3.1.2.14), no gene assigned.